Organism: Pseudomonas kuykendallii. Proteins placed by automatic annotation (unreviewed entries).

Sub-pathway: glutathione from L-cysteine and L-glutamate
Step 1 of 2: glutamate--cysteine ligase (EC 6.3.2.2). Genes: gshA (SAMN05216287_0335, A0A1H2REY6)
  L-cysteine + L-glutamate + ATP = gamma-L-glutamyl-L-cysteine + ADP + phosphate + H(+) [RHEA:13285]
Step 2 of 2: glutathione synthase (EC 6.3.2.3). Genes: gshB (SAMN05216287_0867, A0A1H2T3F7)
  gamma-L-glutamyl-L-cysteine + glycine + ATP = glutathione + ADP + phosphate + H(+) [RHEA:13557]

Pathway: glutathione biosynthesis (sulfur metabolism) in Pseudomonas kuykendallii.
